A KEGG organism pathway
Organism: Salinispira pacifica (Prokaryotes > Bacteria > Spirochaetota > Salinispira)
Derived from the reference map by orthology, which does not show that the pathway is active here.

Reaction sequence 1:
1. Acetyl-[acyl-carrier protein] + Malonyl-[acyl-carrier protein] => Acetoacetyl-[acp]. Acetyl-[acyl-carrier protein] + Malonyl-[acyl-carrier protein] <=> Acetoacetyl-[acp] + CO2 + Acyl-carrier protein (R04355, EC 2.3.1.179, 2.3.1.41). Catalysed by 3-oxoacyl-[acyl-carrier-protein] synthase I: L21SP2_0414; 3-oxoacyl-[acyl-carrier-protein] synthase II: L21SP2_0155, L21SP2_0425, L21SP2_2898.
2. Acetoacetyl-[acp] <=> (3R)-3-Hydroxybutanoyl-[acyl-carrier protein]. (3R)-3-Hydroxybutanoyl-[acyl-carrier protein] + NADP+ <=> Acetoacetyl-[acp] + NADPH + H+ (R04533, EC 1.1.1.100). Catalysed by 3-oxoacyl-[acyl-carrier protein] reductase: L21SP2_0154, L21SP2_0415, L21SP2_1974.
3. (3R)-3-Hydroxybutanoyl-[acyl-carrier protein] <=> But-2-enoyl-[acyl-carrier protein]. (3R)-3-Hydroxybutanoyl-[acyl-carrier protein] <=> But-2-enoyl-[acyl-carrier protein] + H2O (R04428, EC 4.2.1.59). Catalysed by 3-hydroxyacyl-[acyl-carrier-protein] dehydratase: L21SP2_1110, L21SP2_0422.
4. But-2-enoyl-[acyl-carrier protein] <=> Butyryl-[acp]. Butyryl-[acp] + NAD+ <=> But-2-enoyl-[acyl-carrier protein] + NADH + H+ (R04429, EC 1.3.1.9). Catalysed by enoyl-[acyl-carrier protein] reductase / trans-2-enoyl-CoA reductase (NAD+): L21SP2_1616.
5. Butyryl-[acp] + Malonyl-[acyl-carrier protein] => 3-Oxohexanoyl-[acp]. Butyryl-[acp] + Malonyl-[acyl-carrier protein] <=> 3-Oxohexanoyl-[acp] + CO2 + Acyl-carrier protein (R04952, EC 2.3.1.179, 2.3.1.41). Catalysed by 3-oxoacyl-[acyl-carrier-protein] synthase I: L21SP2_0414; 3-oxoacyl-[acyl-carrier-protein] synthase II: L21SP2_0155, L21SP2_0425, L21SP2_2898.
6. 3-Oxohexanoyl-[acp] <=> (3R)-3-Hydroxyhexanoyl-[acyl-carrier protein]. (3R)-3-Hydroxyhexanoyl-[acyl-carrier protein] + NADP+ <=> 3-Oxohexanoyl-[acp] + NADPH + H+ (R04953, EC 1.1.1.100). Catalysed by 3-oxoacyl-[acyl-carrier protein] reductase: L21SP2_0154, L21SP2_0415, L21SP2_1974.
7. (3R)-3-Hydroxyhexanoyl-[acyl-carrier protein] <=> trans-Hex-2-enoyl-[acp]. (3R)-3-Hydroxyhexanoyl-[acyl-carrier protein] <=> trans-Hex-2-enoyl-[acp] + H2O (R04954, EC 4.2.1.59). Catalysed by 3-hydroxyacyl-[acyl-carrier-protein] dehydratase: L21SP2_1110, L21SP2_0422.
8. trans-Hex-2-enoyl-[acp] <=> Hexanoyl-[acp]. Hexanoyl-[acp] + NAD+ <=> trans-Hex-2-enoyl-[acp] + NADH + H+ (R04955, EC 1.3.1.9). Catalysed by enoyl-[acyl-carrier protein] reductase / trans-2-enoyl-CoA reductase (NAD+): L21SP2_1616.
9. Hexanoyl-[acp] + Malonyl-[acyl-carrier protein] => 3-Oxooctanoyl-[acp]. Hexanoyl-[acp] + Malonyl-[acyl-carrier protein] <=> 3-Oxooctanoyl-[acp] + CO2 + Acyl-carrier protein (R04957, EC 2.3.1.179, 2.3.1.41). Catalysed by 3-oxoacyl-[acyl-carrier-protein] synthase I: L21SP2_0414; 3-oxoacyl-[acyl-carrier-protein] synthase II: L21SP2_0155, L21SP2_0425, L21SP2_2898.
10. 3-Oxooctanoyl-[acp] <=> (3R)-3-Hydroxyoctanoyl-[acyl-carrier protein]. (3R)-3-Hydroxyoctanoyl-[acyl-carrier protein] + NADP+ <=> 3-Oxooctanoyl-[acp] + NADPH + H+ (R04536, EC 1.1.1.100). Catalysed by 3-oxoacyl-[acyl-carrier protein] reductase: L21SP2_0154, L21SP2_0415, L21SP2_1974.
11. (3R)-3-Hydroxyoctanoyl-[acyl-carrier protein] <=> trans-Oct-2-enoyl-[acp]. (3R)-3-Hydroxyoctanoyl-[acyl-carrier protein] <=> trans-Oct-2-enoyl-[acp] + H2O (R04537, EC 4.2.1.59). Catalysed by 3-hydroxyacyl-[acyl-carrier-protein] dehydratase: L21SP2_1110, L21SP2_0422.
12. trans-Oct-2-enoyl-[acp] <=> Octanoyl-[acp]. Octanoyl-[acp] + NAD+ <=> trans-Oct-2-enoyl-[acp] + NADH + H+ (R04958, EC 1.3.1.9). Catalysed by enoyl-[acyl-carrier protein] reductase / trans-2-enoyl-CoA reductase (NAD+): L21SP2_1616.
13. Octanoyl-[acp] + Malonyl-[acyl-carrier protein] => 3-Oxodecanoyl-[acp]. Octanoyl-[acp] + Malonyl-[acyl-carrier protein] <=> 3-Oxodecanoyl-[acp] + CO2 + Acyl-carrier protein (R04960, EC 2.3.1.179, 2.3.1.41). Catalysed by 3-oxoacyl-[acyl-carrier-protein] synthase I: L21SP2_0414; 3-oxoacyl-[acyl-carrier-protein] synthase II: L21SP2_0155, L21SP2_0425, L21SP2_2898.
14. 3-Oxodecanoyl-[acp] <=> (3R)-3-Hydroxydecanoyl-[acyl-carrier protein]. (3R)-3-Hydroxydecanoyl-[acyl-carrier protein] + NADP+ <=> 3-Oxodecanoyl-[acp] + NADPH (R04534, EC 1.1.1.100). Catalysed by 3-oxoacyl-[acyl-carrier protein] reductase: L21SP2_0154, L21SP2_0415, L21SP2_1974.
15. (3R)-3-Hydroxydecanoyl-[acyl-carrier protein] <=> trans-Dec-2-enoyl-[acp]. (3R)-3-Hydroxydecanoyl-[acyl-carrier protein] <=> trans-Dec-2-enoyl-[acp] + H2O (R04535, EC 4.2.1.59). Catalysed by 3-hydroxyacyl-[acyl-carrier-protein] dehydratase: L21SP2_1110, L21SP2_0422.
16. trans-Dec-2-enoyl-[acp] <=> Decanoyl-[acp]. Decanoyl-[acp] + NAD+ <=> trans-Dec-2-enoyl-[acp] + NADH + H+ (R04961, EC 1.3.1.9). Catalysed by enoyl-[acyl-carrier protein] reductase / trans-2-enoyl-CoA reductase (NAD+): L21SP2_1616.
17. Decanoyl-[acp] + Malonyl-[acyl-carrier protein] => 3-Oxododecanoyl-[acp]. Decanoyl-[acp] + Malonyl-[acyl-carrier protein] <=> 3-Oxododecanoyl-[acp] + CO2 + Acyl-carrier protein (R04963, EC 2.3.1.179, 2.3.1.41). Catalysed by 3-oxoacyl-[acyl-carrier-protein] synthase I: L21SP2_0414; 3-oxoacyl-[acyl-carrier-protein] synthase II: L21SP2_0155, L21SP2_0425, L21SP2_2898.
18. 3-Oxododecanoyl-[acp] <=> (3R)-3-Hydroxydodecanoyl-[acyl-carrier protein]. (3R)-3-Hydroxydodecanoyl-[acyl-carrier protein] + NADP+ <=> 3-Oxododecanoyl-[acp] + NADPH + H+ (R04964, EC 1.1.1.100). Catalysed by 3-oxoacyl-[acyl-carrier protein] reductase: L21SP2_0154, L21SP2_0415, L21SP2_1974.
19. (3R)-3-Hydroxydodecanoyl-[acyl-carrier protein] <=> trans-Dodec-2-enoyl-[acp]. (3R)-3-Hydroxydodecanoyl-[acyl-carrier protein] <=> trans-Dodec-2-enoyl-[acp] + H2O (R04965, EC 4.2.1.59). Catalysed by 3-hydroxyacyl-[acyl-carrier-protein] dehydratase: L21SP2_1110, L21SP2_0422.
20. trans-Dodec-2-enoyl-[acp] <=> Dodecanoyl-[acyl-carrier protein]. Dodecanoyl-[acyl-carrier protein] + NAD+ <=> trans-Dodec-2-enoyl-[acp] + NADH + H+ (R04724, EC 1.3.1.9). Catalysed by enoyl-[acyl-carrier protein] reductase / trans-2-enoyl-CoA reductase (NAD+): L21SP2_1616.
21. Dodecanoyl-[acyl-carrier protein] + Malonyl-[acyl-carrier protein] => 3-Oxotetradecanoyl-[acp]. Dodecanoyl-[acyl-carrier protein] + Malonyl-[acyl-carrier protein] <=> 3-Oxotetradecanoyl-[acp] + CO2 + Acyl-carrier protein (R04726, EC 2.3.1.179, 2.3.1.41). Catalysed by 3-oxoacyl-[acyl-carrier-protein] synthase I: L21SP2_0414; 3-oxoacyl-[acyl-carrier-protein] synthase II: L21SP2_0155, L21SP2_0425, L21SP2_2898.
22. 3-Oxotetradecanoyl-[acp] <=> (3R)-3-Hydroxytetradecanoyl-[acyl-carrier protein]. (3R)-3-Hydroxytetradecanoyl-[acyl-carrier protein] + NADP+ <=> 3-Oxotetradecanoyl-[acp] + NADPH + H+ (R04566, EC 1.1.1.100). Catalysed by 3-oxoacyl-[acyl-carrier protein] reductase: L21SP2_0154, L21SP2_0415, L21SP2_1974.
23. (3R)-3-Hydroxytetradecanoyl-[acyl-carrier protein] <=> trans-Tetradec-2-enoyl-[acp]. (3R)-3-Hydroxytetradecanoyl-[acyl-carrier protein] <=> trans-Tetradec-2-enoyl-[acp] + H2O (R04568, EC 4.2.1.59). Catalysed by 3-hydroxyacyl-[acyl-carrier-protein] dehydratase: L21SP2_1110, L21SP2_0422.
24. trans-Tetradec-2-enoyl-[acp] <=> Tetradecanoyl-[acp]. Tetradecanoyl-[acp] + NAD+ <=> trans-Tetradec-2-enoyl-[acp] + NADH + H+ (R04966, EC 1.3.1.9). Catalysed by enoyl-[acyl-carrier protein] reductase / trans-2-enoyl-CoA reductase (NAD+): L21SP2_1616.
25. Tetradecanoyl-[acp] + Malonyl-[acyl-carrier protein] => 3-Oxohexadecanoyl-[acp]. Tetradecanoyl-[acp] + Malonyl-[acyl-carrier protein] <=> 3-Oxohexadecanoyl-[acp] + CO2 + Acyl-carrier protein (R04968, EC 2.3.1.179, 2.3.1.41). Catalysed by 3-oxoacyl-[acyl-carrier-protein] synthase I: L21SP2_0414; 3-oxoacyl-[acyl-carrier-protein] synthase II: L21SP2_0155, L21SP2_0425, L21SP2_2898.
26. 3-Oxohexadecanoyl-[acp] <=> (3R)-3-Hydroxypalmitoyl-[acyl-carrier protein]. (3R)-3-Hydroxypalmitoyl-[acyl-carrier protein] + NADP+ <=> 3-Oxohexadecanoyl-[acp] + NADPH + H+ (R04543, EC 1.1.1.100). Catalysed by 3-oxoacyl-[acyl-carrier protein] reductase: L21SP2_0154, L21SP2_0415, L21SP2_1974.
27. (3R)-3-Hydroxypalmitoyl-[acyl-carrier protein] <=> trans-Hexadec-2-enoyl-[acp]. (3R)-3-Hydroxypalmitoyl-[acyl-carrier protein] <=> trans-Hexadec-2-enoyl-[acp] + H2O (R04544, EC 4.2.1.59). Catalysed by 3-hydroxyacyl-[acyl-carrier-protein] dehydratase: L21SP2_1110, L21SP2_0422.
28. trans-Hexadec-2-enoyl-[acp] <=> Hexadecanoyl-[acp]. Hexadecanoyl-[acp] + NAD+ <=> trans-Hexadec-2-enoyl-[acp] + NADH + H+ (R04969, EC 1.3.1.9). Catalysed by enoyl-[acyl-carrier protein] reductase / trans-2-enoyl-CoA reductase (NAD+): L21SP2_1616.

Reaction sequence 2 (genes listed for only part of it):
1. Acetyl-CoA <=> Malonyl-CoA. ATP + Acetyl-CoA + HCO3- <=> ADP + Orthophosphate + Malonyl-CoA (R00742, EC 6.4.1.2). Catalysed by acetyl-CoA carboxylase, biotin carboxylase subunit: L21SP2_1112; acetyl-CoA carboxylase carboxyl transferase subunit alpha: L21SP2_1114; acetyl-CoA carboxylase carboxyl transferase subunit beta: L21SP2_1113; acetyl-CoA carboxylase biotin carboxyl carrier protein: L21SP2_1111.
2. Malonyl-CoA => Malonyl-[acyl-carrier protein]. Malonyl-CoA + Acyl-carrier protein <=> CoA + Malonyl-[acyl-carrier protein] (R01626, EC 2.3.1.39). Catalysed by [acyl-carrier-protein] S-malonyltransferase: L21SP2_0413.
3. From the substrate of step 1: Acetyl-CoA => Acetyl-[acyl-carrier protein]. Reaction R01624. No gene is listed for this step.
4. Acetyl-[acyl-carrier protein] + Malonyl-[acyl-carrier protein] => Acetoacetyl-[acp]. Reaction R04355 (L21SP2_0414, L21SP2_0155, L21SP2_0425, L21SP2_2898), as in step 1 of reaction sequence 1.
Alternative to steps 3-4: Acetyl-CoA + Malonyl-[acyl-carrier protein] => Acetoacetyl-[acp]. Acetyl-CoA + Malonyl-[acyl-carrier protein] <=> Acetoacetyl-[acp] + CoA + CO2 (R10707, EC 2.3.1.180). Catalysed by 3-oxoacyl-[acyl-carrier-protein] synthase III: L21SP2_0151, L21SP2_0635, L21SP2_1979, L21SP2_1973, L21SP2_2892.

Further reactions:
Hexadecanoic acid => Palmitoyl-CoA. ATP + Hexadecanoic acid + CoA <=> AMP + Palmitoyl-CoA + Diphosphate (R01280, EC 6.2.1.3). Catalysed by long-chain-fatty-acid---CoA ligase: L21SP2_3345, L21SP2_2790, L21SP2_2332, L21SP2_2375, L21SP2_2469, L21SP2_3031.
Acyl-[acyl-carrier protein] + Malonyl-[acyl-carrier protein] => 3-Oxoacyl-[acyl-carrier protein]. Acyl-[acyl-carrier protein] + Malonyl-[acyl-carrier protein] <=> 3-Oxoacyl-[acyl-carrier protein] + CO2 + Acyl-carrier protein (R02768, EC 2.3.1.179, 2.3.1.41). Catalysed by 3-oxoacyl-[acyl-carrier-protein] synthase I: L21SP2_0414; 3-oxoacyl-[acyl-carrier-protein] synthase II: L21SP2_0155, L21SP2_0425, L21SP2_2898.
3-Oxoacyl-[acyl-carrier protein] <=> (3R)-3-Hydroxyacyl-[acyl-carrier protein]. (3R)-3-Hydroxyacyl-[acyl-carrier protein] + NADP+ <=> 3-Oxoacyl-[acyl-carrier protein] + NADPH + H+ (R02767, EC 1.1.1.100). Catalysed by 3-oxoacyl-[acyl-carrier protein] reductase: L21SP2_0154, L21SP2_0415, L21SP2_1974.
(3R)-3-Hydroxyacyl-[acyl-carrier protein] <=> trans-2,3-Dehydroacyl-[acyl-carrier protein]. (3R)-3-Hydroxyacyl-[acyl-carrier protein] <=> trans-2,3-Dehydroacyl-[acyl-carrier protein] + H2O (R10208, EC 4.2.1.59). Catalysed by 3-hydroxyacyl-[acyl-carrier-protein] dehydratase: L21SP2_1110, L21SP2_0422.
trans-2,3-Dehydroacyl-[acyl-carrier protein] <=> Acyl-[acyl-carrier protein]. Acyl-[acyl-carrier protein] + NAD+ <=> trans-2,3-Dehydroacyl-[acyl-carrier protein] + NADH + H+ (R01403, EC 1.3.1.9). Catalysed by enoyl-[acyl-carrier protein] reductase / trans-2-enoyl-CoA reductase (NAD+): L21SP2_1616.
Hexadecanoyl-[acp] + Malonyl-[acyl-carrier protein] => 3-Oxostearoyl-[acp]. Hexadecanoyl-[acp] + Malonyl-[acyl-carrier protein] <=> 3-Oxostearoyl-[acp] + Acyl-carrier protein + CO2 (R07762, EC 2.3.1.179, 2.3.1.41). Catalysed by 3-oxoacyl-[acyl-carrier-protein] synthase I: L21SP2_0414; 3-oxoacyl-[acyl-carrier-protein] synthase II: L21SP2_0155, L21SP2_0425, L21SP2_2898.
3-Oxostearoyl-[acp] <=> (3R)-3-Hydroxyoctadecanoyl-[acyl-carrier protein]. 3-Oxostearoyl-[acp] + NADPH + H+ <=> (3R)-3-Hydroxyoctadecanoyl-[acyl-carrier protein] + NADP+ (R07763, EC 1.1.1.100). Catalysed by 3-oxoacyl-[acyl-carrier protein] reductase: L21SP2_0154, L21SP2_0415, L21SP2_1974.
(3R)-3-Hydroxyoctadecanoyl-[acyl-carrier protein] <=> (2E)-Octadecenoyl-[acp]. (3R)-3-Hydroxyoctadecanoyl-[acyl-carrier protein] <=> (2E)-Octadecenoyl-[acp] + H2O (R07764, EC 2.3.1.-, 4.2.1.-). Catalysed by 3-hydroxyacyl-[acyl-carrier-protein] dehydratase: L21SP2_1110, L21SP2_0422.
Long-chain fatty acid => Long-chain acyl-CoA. ATP + Long-chain fatty acid + CoA <=> AMP + Diphosphate + Long-chain acyl-CoA (R00390, EC 6.2.1.3). Catalysed by long-chain-fatty-acid---CoA ligase: L21SP2_3345, L21SP2_2790, L21SP2_2332, L21SP2_2375, L21SP2_2469, L21SP2_3031.

Other genes on the map:
L21SP2_1752: Acyl carrier protein [K02078]

Name of this pathway: Fatty acid biosynthesis - Salinispira pacifica
KEGG pathway slr00061
Class: Metabolism > Lipid metabolism

Modules complete in this genome:
beta-Oxidation, acyl-CoA synthesis (M00086)
Fatty acid biosynthesis, initiation (M00082)
Fatty acid biosynthesis, elongation (M00083)
